L-arabinose degradation via L-ribulose in Bifidobacterium canis

Class: Carbohydrate degradation. Proteins placed by automatic annotation (unreviewed entries).

Sub-pathway: D-xylulose 5-phosphate from L-arabinose (bacterial route)
Step 1 of 3: L-arabinose isomerase (EC 5.3.1.4). Genes: araA (GSD1FS_0620, A0A7K1J3R6)
  beta-L-arabinopyranose = L-ribulose [RHEA:14821]
